DNA damage response > base excision repair (BER) > apurinic/apyrimidinic (AP) endonuclease activities > AP-endonuclease (APE2)
Aegilops tauschii, MapMan bin assignment (PLAZA 5.0)

Identifier: 14.5.10.2
Parent bin: DNA damage response > base excision repair (BER) > apurinic/apyrimidinic (AP) endonuclease activities

Genes assigned to this bin (1):
- AET5Gv20752100
